Two-component system - Segatella oris
KEGG pathway poc02020
Organism: Segatella oris (Prokaryotes > Bacteria > Bacteroidota > Segatella)
The steps and any description are KEGG's general ones. This genome's genes are matched to them by orthology.
Class: Environmental Information Processing > Signal transduction

Two-component signal transduction systems enable bacteria to sense, respond, and adapt to changes in their environment or in their intracellular state. Each two-component system consists of a sensor protein-histidine kinase (HK) and a response regulator (RR). In the prototypical two-component pathway, the sensor HK phosphorylates its own conserved His residue in response to a signal(s) in the environment. Subsequently, the phosphoryl group of HK is transferred onto a specific Asp residue on the RR. The activated RR can then effect changes in cellular physiology, often by regulating gene expression. Two-component pathways thus often enable cells to sense and respond to stimuli by inducing changes in transcription.

[Interactions and regulation (reference wiring, genes placed by orthology)]
  Orthophosphate is linked to phoR (relation type not given).

[Genes]
  phoR (NCTC13071_01772): Alkaline phosphatase synthesis sensor protein phoR [K07636; EC 2.7.13.3]
  phoA (NCTC13071_00377): Alkaline phosphatase 4 precursor [K01077; EC 3.1.3.1]
  mucD (NCTC13071_01390): Probable periplasmic serine endoprotease DegP-like precursor [K04771; EC 3.4.21.107]
  dnaA (NCTC13071_02242): Chromosomal replication initiator protein DnaA [K02313]
  ddpX (NCTC13071_00388): D-alanyl-D-alanine dipeptidase [K08641; EC 3.4.13.22]
  kinD (NCTC13071_00364): Sporulation kinase D [K13532; EC 2.7.13.3]
  glnA (NCTC13071_00598): Glutamine synthetase [K01915; EC 6.3.1.2]
  NCTC13071_00574: RNA polymerase factor sigma-54 [K03092]
  cydA (NCTC13071_02168): Cytochrome d ubiquinol oxidase subunit 1 [K00425; EC 7.1.1.7]
  cydB (NCTC13071_02167): Cytochrome d ubiquinol oxidase subunit 2 [K00426; EC 7.1.1.7]
  oprM_1 (NCTC13071_01858): Outer membrane protein oprM precursor [K12340]
  NCTC13071_02171: outer membrane channel protein [K12340]
  NCTC13071_00291: polysaccharide export protein Wza [K01991]
  NCTC13071_01782: polysaccharide export protein Wza [K01991]
  yfkJ (NCTC13071_00318): Low molecular weight protein-tyrosine-phosphatase yfkJ [K25307; EC 3.1.3.48]
  NCTC13071_00292: tyrosine kinase [K16692; EC 2.7.10.3]
  ywqD (NCTC13071_01907): Tyrosine-protein kinase YwqD [K16692; EC 2.7.10.3]
  wecB (NCTC13071_01210): UDP-N-acetylglucosamine 2-epimerase [K01791; EC 5.1.3.14]
  celA (NCTC13071_02043): Endoglucanase A precursor [K01179; EC 3.2.1.4]
  cnrH (NCTC13071_01892): RNA polymerase sigma factor CnrH [K23514]
